Organism: Triticum aestivum
Source: MapMan bin assignment (PLAZA 5.0)

Nuclear-encoded organellar (5):
LOC123103348, LOC123111543, LOC123120818, LOC123149434, LOC123156197

Plastid-encoded (PEP) complex (65):
LOC123111865, LOC123110514, LOC123102356, LOC123049927, LOC123183318, LOC123119723, LOC123190302, LOC123063459, LOC123062614, LOC123046128, LOC101290631, LOC123071429, LOC123050903, LOC123180969, LOC123078884, LOC123105727, LOC123078870, LOC123070463, LOC123128826, TraesCS4A03G0633700, LOC123051626, LOC123145968, LOC123119540, LOC123067688, LOC123080698,
LOC123096102, LOC123111374, LOC123046570, LOC123139255, LOC123054010, LOC123187526, LOC123070075, LOC123181597, LOC123079770, LOC123057072, LOC123120357, LOC123061785, LOC123103184, LOC123070917, TraesCS7B03G0306100, LOC123080016, LOC123189897, LOC123123550, TraesCS1A03G0327700, LOC123123542, LOC123091634, LOC123105720, LOC123043104, LOC123114058, LOC123149018,
LOC123094469, LOC123127634, LOC123114053, LOC123079300, LOC123181513, LOC123044820, LOC123051002, LOC123148514, LOC123072469, LOC123062184, LOC123070424, LOC123061766, LOC123103653, LOC123121433, TraesCS6A03G0500000

MapMan bin: RNA biosynthesis > organelle machinery > RNA polymerase activities
Identifier: 15.6.1
Parent bin: RNA biosynthesis > organelle machinery
Child terms with annotated genes: RNA biosynthesis > organelle machinery > RNA polymerase activities > nuclear-encoded organellar RNA polymerase (NEP) (5); RNA biosynthesis > organelle machinery > RNA polymerase activities > plastid-encoded RNA polymerase (PEP) complex (65)
